GDP-L-fucose biosynthesis via de novo pathway in Neptunomonas qingdaonensis

Class: Nucleotide-sugar biosynthesis. Proteins placed by automatic annotation (unreviewed entries).

Sub-pathway: GDP-L-fucose from GDP-alpha-D-mannose
Step 2 of 2: GDP-L-fucose synthase (EC 1.1.1.271). Genes: fcl (SAMN05216175_11920, A0A1I2VSA2)
  GDP-beta-L-fucose + NADP(+) = GDP-4-dehydro-alpha-D-rhamnose + NADPH + H(+) [RHEA:18885]
